Pathway: Teichoic acid biosynthesis - Novilysobacter luteus
KEGG pathway llz00552
Organism: Novilysobacter luteus (Prokaryotes > Bacteria > other Gammaproteobacteria > Novilysobacter)
Derived from the reference map by orthology, which does not show that the pathway is active here.
Class: Metabolism > Glycan biosynthesis and metabolism

Reactions
  di-trans,poly-cis-Undecaprenyl diphosphate => di-trans,poly-cis-Undecaprenyl phosphate. di-trans,poly-cis-Undecaprenyl diphosphate + H2O <=> di-trans,poly-cis-Undecaprenyl phosphate + Orthophosphate (R05627, EC 3.6.1.27). Catalysed by undecaprenyl-diphosphatase: uppP (LYB30171_02552); undecaprenyl-diphosphatase: LYB30171_01837.
